Isopentenyl diphosphate biosynthesis via DXP pathway in Albidovulum aquaemixtae

Class: Isoprenoid biosynthesis. Proteins placed by automatic annotation (unreviewed entries).

Sub-pathway: isopentenyl diphosphate from 1-deoxy-D-xylulose 5-phosphate
Step 1 of 6: 1-deoxy-D-xylulose-5-phosphate reductoisomerase (EC 1.1.1.267). Genes: dxr (DEA8626_01508, A0A2R8B5R9)
  2-C-methyl-D-erythritol 4-phosphate + NADP(+) = 1-deoxy-D-xylulose 5-phosphate + NADPH + H(+) [RHEA:13717]
Step 3 of 6: 4-(cytidine 5'-diphospho)-2-C-methyl-D-erythritol kinase (EC 2.7.1.148). Genes: ispE (DEA8626_02440, A0A2R8BJ49)
  4-CDP-2-C-methyl-D-erythritol + ATP = 4-CDP-2-C-methyl-D-erythritol 2-phosphate + ADP + H(+) [RHEA:18437]
Step 4 of 6: 2-C-methyl-D-erythritol 2,4-cyclodiphosphate synthase (EC 4.6.1.12); 2-C-methyl-D-erythritol 4-phosphate cytidylyltransferase (EC 2.7.7.60). Genes: ispDF (DEA8626_01315, A0A2R8B593)
  4-CDP-2-C-methyl-D-erythritol 2-phosphate = 2-C-methyl-D-erythritol 2,4-cyclic diphosphate + CMP [RHEA:23864]
  2-C-methyl-D-erythritol 4-phosphate + CTP + H(+) = 4-CDP-2-C-methyl-D-erythritol + diphosphate [RHEA:13429]
Step 5 of 6: (E)-4-hydroxy-3-methylbut-2-enyl-diphosphate synthase (flavodoxin) (EC 1.17.7.3). Genes: ispG (DEA8626_00963, A0A2R8B472)
  (2E)-4-hydroxy-3-methylbut-2-enyl diphosphate + oxidized [flavodoxin] + H2O + 2 H(+) = 2-C-methyl-D-erythritol 2,4-cyclic diphosphate + reduced [flavodoxin] [RHEA:43604]
Step 6 of 6: 4-hydroxy-3-methylbut-2-enyl diphosphate reductase (EC 1.17.7.4). Genes: ispH (DEA8626_00094, A0A2R8B1R6)
  dimethylallyl diphosphate + 2 oxidized [2Fe-2S]-[ferredoxin] + H2O = (2E)-4-hydroxy-3-methylbut-2-enyl diphosphate + 2 reduced [2Fe-2S]-[ferredoxin] + 2 H(+) [RHEA:24825]
  isopentenyl diphosphate + 2 oxidized [2Fe-2S]-[ferredoxin] + H2O = (2E)-4-hydroxy-3-methylbut-2-enyl diphosphate + 2 reduced [2Fe-2S]-[ferredoxin] + 2 H(+) [RHEA:24488]
